augustus_masked-scaffold00763-abinit-gene-0.13 targets (part 2 of 2)
Castanea mollissima, PlantRegMap

Genes with the motif in their promoter, continued:
g49712, g59166, augustus_masked-scaffold00932-abinit-gene-0.15, maker-scaffold40859-snap-gene-0.6, g80336, maker-scaffold02131-snap-gene-0.28, g63399, g66183, snap_masked-scaffold02245-abinit-gene-0.20, g28371, g80286, g80005, g58858, augustus_masked-scaffold04746-abinit-gene-0.4, g51254, g70904, g58631, maker-scaffold01209-snap-gene-0.37, g18124, g21339, g69992, augustus_masked-scaffold08962-abinit-gene-0.1, g5891, g38945, augustus_masked-scaffold16195-abinit-gene-0.0,
g79844, maker-scaffold00261-augustus-gene-0.29, g64854, g75398, g64493, g61683, g44652, g8539, g30979, g42016, g74916, g74077, maker-scaffold05986-snap-gene-0.21, g79997, g38870, maker-scaffold00469-snap-gene-0.42, g63725, g23887, g77144, g67880, g44920, g77231, g53924, snap_masked-scaffold02567-abinit-gene-0.20, g79124,
g25960, g15579, g79825, maker-scaffold02351-augustus-gene-0.20, maker-scaffold04459-snap-gene-0.25, maker-scaffold10644-augustus-gene-0.7, g10274, g79633, g27641, g34834, augustus_masked-scaffold00749-abinit-gene-0.7, g49229, g72444, g52438, g74071, maker-scaffold09479-snap-gene-0.15, maker-scaffold01594-augustus-gene-0.20, g51344, g70480, g74542, g79849, g75387, g66755, augustus_masked-scaffold17225-abinit-gene-0.0, g21242,
g26007, maker-scaffold06957-augustus-gene-0.11, maker-scaffold18312-snap-gene-0.6, maker-scaffold10100-snap-gene-0.18, g49802, g40755, g71058, g73955, augustus_masked-scaffold17627-abinit-gene-0.0, g18332, maker-scaffold00239-augustus-gene-0.40, g79403, maker-scaffold00832-snap-gene-0.68, g67971, g8273, g28825, g53605, g79707, maker-scaffold24161-augustus-gene-0.4, g12732, augustus_masked-scaffold27281-abinit-gene-0.0, g71545, maker-scaffold16728-snap-gene-0.3, g80153, maker-scaffold00209-snap-gene-1.34,
g59582, augustus_masked-scaffold01835-abinit-gene-0.4, g79089, augustus_masked-scaffold24977-abinit-gene-0.0, maker-scaffold03024-snap-gene-0.23, snap_masked-scaffold21051-abinit-gene-0.3, g31601, g34648, g72362, g2078, g19551, maker-scaffold00618-augustus-gene-0.44, maker-scaffold01320-augustus-gene-0.38, augustus_masked-scaffold03999-abinit-gene-0.1, augustus_masked-scaffold11281-abinit-gene-0.1, maker-scaffold19928-augustus-gene-0.2, g61207, g80192, augustus_masked-scaffold23827-abinit-gene-0.1, g16926, maker-scaffold00054-augustus-gene-1.45, maker-scaffold06544-augustus-gene-0.15, g75733, g42335, augustus_masked-scaffold08120-abinit-gene-0.2,
g4223, g40413, g36896, maker-scaffold00221-snap-gene-0.32, g3889, maker-scaffold04889-snap-gene-0.30, augustus_masked-scaffold01239-abinit-gene-0.4, g79354, maker-scaffold07020-snap-gene-0.8, snap_masked-scaffold06052-abinit-gene-0.9, maker-scaffold06673-augustus-gene-0.15, g68766, augustus_masked-scaffold29182-abinit-gene-0.0, g34210, g1219, g17913, maker-scaffold04070-snap-gene-0.14, g48766, maker-scaffold01172-snap-gene-0.42, snap_masked-scaffold07651-abinit-gene-0.8, maker-scaffold26478-snap-gene-0.9, augustus_masked-scaffold09531-abinit-gene-0.2, maker-scaffold25410-augustus-gene-0.3, augustus_masked-scaffold02071-abinit-gene-0.0, g10087,
g62188, g25351, g59374, maker-scaffold05834-augustus-gene-0.19, augustus_masked-scaffold31025-abinit-gene-0.0, g9716, maker-scaffold00837-snap-gene-0.55, maker-scaffold08931-snap-gene-0.10, maker-scaffold03361-augustus-gene-0.16, g394, maker-scaffold00364-snap-gene-0.55, g1644, g64552, augustus_masked-scaffold02246-abinit-gene-0.8, augustus_masked-scaffold05234-abinit-gene-0.0, maker-scaffold01147-augustus-gene-0.29, g21472, g62160, g12043, g80144, g52373, g38080, g37534, g77299, g72496,
g15208, augustus_masked-scaffold06442-abinit-gene-0.1, g60407, g54002, g73904, g25136, augustus_masked-scaffold00846-abinit-gene-0.7, augustus_masked-scaffold03202-abinit-gene-0.1, g73782, maker-scaffold09633-augustus-gene-0.11, maker-scaffold03619-snap-gene-0.25, augustus_masked-scaffold07922-abinit-gene-0.3, g76261, g74649, g17727, g17299, maker-scaffold11897-augustus-gene-0.9, g78188, g79320, g77635, g79664, augustus_masked-scaffold01229-abinit-gene-0.4, maker-scaffold05232-augustus-gene-0.16, g17460, g14854,
g71175, g11496, maker-scaffold04165-augustus-gene-0.21, g64920, augustus_masked-scaffold10047-abinit-gene-0.0, maker-scaffold03320-snap-gene-0.17, g68760, g10252, g15354, augustus_masked-scaffold01955-abinit-gene-0.6, snap_masked-scaffold14210-abinit-gene-0.9, maker-scaffold00043-augustus-gene-1.40, augustus_masked-scaffold16820-abinit-gene-0.0, augustus_masked-scaffold08885-abinit-gene-0.8, g75701, g18858, g61950, g74817, maker-scaffold14811-augustus-gene-0.4, g76249, augustus_masked-scaffold04320-abinit-gene-0.7, g23860, g58172, g78988, g15586,
g19442, g27992, g22235, augustus_masked-scaffold00930-abinit-gene-0.12, g15280, augustus_masked-scaffold02431-abinit-gene-0.0, snap_masked-scaffold30161-abinit-gene-0.4, maker-scaffold02580-snap-gene-0.34, g14280, g72022, g4808, g58220, g49749, g50143, g44635, maker-scaffold02058-augustus-gene-0.38, augustus_masked-scaffold06487-abinit-gene-0.1, maker-scaffold01418-augustus-gene-0.31, g29949, g10237, g36379, g72858, g20392, maker-scaffold12770-snap-gene-0.7, maker-scaffold04786-snap-gene-0.14,
g41823, g69877, g30171, augustus_masked-scaffold16768-abinit-gene-0.1, maker-scaffold02530-snap-gene-0.34, g1461, g62338, g22012, g43670, augustus_masked-scaffold18224-abinit-gene-0.1, g76852, g68175, g77790, g79149, maker-scaffold30699-augustus-gene-0.5, g79525, maker-scaffold00802-snap-gene-0.46, g76952, g77885, g41761, g77096, maker-scaffold03504-augustus-gene-0.28, augustus_masked-scaffold13422-abinit-gene-0.0, g51454, g70914,
g918, maker-scaffold01943-augustus-gene-0.30, g64279, maker-scaffold08905-snap-gene-0.8, augustus_masked-scaffold00589-abinit-gene-0.13, augustus_masked-scaffold08689-abinit-gene-0.0, g60115, maker-scaffold00702-snap-gene-0.42, g47282, g301, g39462, augustus_masked-scaffold03342-abinit-gene-0.4, g36944, maker-scaffold07790-snap-gene-0.15, g77489, g35219, g75399, g7420, g14915, snap_masked-scaffold20207-abinit-gene-0.1, g78243, g35313, g67983, g73914, augustus_masked-scaffold01840-abinit-gene-0.12,
g79588, g67400, g12523, g5805, maker-scaffold00258-augustus-gene-0.42, g17075, g15481, snap_masked-scaffold08997-abinit-gene-0.6, augustus_masked-scaffold01813-abinit-gene-0.0, g47516, g77395, g63880, g23589, g79774, g72409, maker-scaffold02940-augustus-gene-0.17, g23128, maker-scaffold02135-augustus-gene-0.28, maker-scaffold05359-augustus-gene-0.19, g79748, g73084, maker-scaffold02089-augustus-gene-0.40, g37115, snap_masked-scaffold11373-abinit-gene-0.2, maker-scaffold04098-augustus-gene-0.14,
g26495, g13325, g23904, augustus_masked-scaffold30808-abinit-gene-0.0, g18652, g59478, maker-scaffold05106-augustus-gene-0.10, augustus_masked-scaffold31718-abinit-gene-0.0, maker-scaffold21108-snap-gene-0.5, g42579, g65979, augustus_masked-scaffold00871-abinit-gene-0.11, maker-scaffold00306-augustus-gene-0.16, g78849, g41851, maker-scaffold00122-augustus-gene-1.33, g50602, g71935, g50842, g10008, g73857, g68705, g52111, maker-scaffold36615-augustus-gene-0.7, maker-scaffold24368-snap-gene-0.1,
g49206, g80234, maker-scaffold01917-snap-gene-0.27, maker-scaffold04504-augustus-gene-0.14, g32814, maker-scaffold03942-augustus-gene-0.11, g47826, maker-scaffold02479-snap-gene-0.26, g76246, maker-scaffold00249-augustus-gene-0.31, g78773, augustus_masked-scaffold38288-abinit-gene-0.0, g19865, g54199, g66632, g65719, g78001, g73502, snap_masked-scaffold35378-abinit-gene-0.3, g69818, maker-scaffold01367-augustus-gene-0.38, augustus_masked-scaffold04242-abinit-gene-0.0, g37620, maker-scaffold00124-snap-gene-0.34, g20917,
g15030, maker-scaffold40448-snap-gene-0.5, maker-scaffold06412-augustus-gene-0.14, snap_masked-scaffold01447-abinit-gene-0.18, g27382, g47741, g7252, g70934, g73714, maker-scaffold03531-snap-gene-0.22, maker-scaffold29790-snap-gene-0.7, augustus_masked-scaffold11663-abinit-gene-0.1, augustus_masked-scaffold01758-abinit-gene-0.8, g75636, g25814, maker-scaffold00745-augustus-gene-0.38, g13773, g67763, g65966, g22434, g79877, g32983, g75444, g59344, g34925,
g43723, g64844, g65553, g77236, augustus_masked-scaffold00381-abinit-gene-0.2, augustus_masked-scaffold00664-abinit-gene-0.3, g64109, maker-scaffold01375-snap-gene-0.42, augustus_masked-scaffold04913-abinit-gene-0.1, g74118, g16843, g60293, g2692, maker-scaffold00859-augustus-gene-0.54, g68351, maker-scaffold02222-augustus-gene-0.15, g30227, g44365, g80263, g4910, g58840, g24105, g58396, g19394, g49845,
maker-scaffold00432-snap-gene-0.37, g21950, g65736, g42032, g53389, g32784, maker-scaffold02013-snap-gene-0.19, snap_masked-scaffold18865-abinit-gene-0.1, maker-scaffold01813-snap-gene-0.35, maker-scaffold01425-snap-gene-0.54, maker-scaffold03404-snap-gene-0.37, maker-scaffold02162-snap-gene-0.25, g49584, g78353, g39375, g68783, g61839, g71983, g45080, maker-scaffold04388-snap-gene-0.19, g5640, augustus_masked-scaffold21587-abinit-gene-0.0, g14189, maker-scaffold10054-snap-gene-0.9, g62519,
g2799, maker-scaffold00348-augustus-gene-0.36, maker-scaffold08096-snap-gene-0.22, g77502, maker-scaffold00046-augustus-gene-1.28, maker-scaffold08041-snap-gene-0.7, augustus_masked-scaffold32537-abinit-gene-0.0, g22137, g73996, maker-scaffold01554-snap-gene-0.87, maker-scaffold10456-augustus-gene-0.12, g77855, g10537, g78733, g23872, g71221, g16152, snap_masked-scaffold03308-abinit-gene-0.21, g24113, g13251, g75770, augustus_masked-scaffold05304-abinit-gene-0.0, g45880, g55087, maker-scaffold00293-augustus-gene-0.34,
g70355, g19752, maker-scaffold00768-augustus-gene-0.39, g53171, snap_masked-scaffold39435-abinit-gene-0.2, g74818, augustus_masked-scaffold24009-abinit-gene-0.2, g45062, augustus_masked-scaffold08353-abinit-gene-0.0, g78582, maker-scaffold00325-snap-gene-1.26, maker-scaffold26505-snap-gene-0.3, snap_masked-scaffold14059-abinit-gene-0.3, g63222, g56526, g72108, g23104, g57126, g70924, g76926, augustus_masked-scaffold11509-abinit-gene-0.1, g75508, g10841, augustus_masked-scaffold26754-abinit-gene-0.0, g14721,
maker-scaffold08990-snap-gene-0.9, g78205, g52052, g46583, g76208, augustus_masked-scaffold00133-abinit-gene-0.4, g4124, maker-scaffold00255-augustus-gene-0.38, g77037, g33713, g29052, g49768, g9474, g28422, maker-scaffold10656-snap-gene-0.7, g61186, maker-scaffold09082-augustus-gene-0.12, maker-scaffold38284-augustus-gene-0.6, augustus_masked-scaffold26385-abinit-gene-0.0, maker-scaffold00476-snap-gene-0.43, snap_masked-scaffold36395-abinit-gene-0.5, g40762, maker-scaffold09280-snap-gene-0.9, g78377, g5191,
augustus_masked-scaffold07205-abinit-gene-0.2, maker-scaffold13024-snap-gene-0.6, maker-scaffold05224-augustus-gene-0.17, g75827, augustus_masked-scaffold06032-abinit-gene-0.0, g80204, g72556, g879, maker-scaffold11777-augustus-gene-0.6, maker-scaffold08073-snap-gene-0.17, g56820, snap_masked-scaffold00801-abinit-gene-0.35, g42396, augustus_masked-scaffold11777-abinit-gene-0.1, g77274, g64559, maker-scaffold00678-snap-gene-0.24, g30537, maker-scaffold02536-augustus-gene-0.17, g28927, g8050, g77791, augustus_masked-scaffold23892-abinit-gene-0.1, g8209, g54121,
g55685, g50806, g18176, g28176, g73155, g49780, snap_masked-scaffold41034-abinit-gene-0.3, snap_masked-scaffold02216-abinit-gene-0.14, g74325, maker-scaffold02443-augustus-gene-0.21, g79668, g46838, maker-scaffold01527-augustus-gene-0.27, g76794, maker-scaffold03211-snap-gene-0.31, g67925, g61147, augustus_masked-scaffold05635-abinit-gene-0.1, g48096, maker-scaffold03700-snap-gene-0.23, maker-scaffold01976-snap-gene-0.35, g2509, maker-scaffold13542-augustus-gene-0.4, g41799, augustus_masked-scaffold16030-abinit-gene-0.0,
augustus_masked-scaffold01118-abinit-gene-0.8, g79262, g20982, g22679, snap_masked-scaffold01802-abinit-gene-0.18, maker-scaffold17403-snap-gene-0.6, augustus_masked-scaffold00396-abinit-gene-0.8, snap_masked-scaffold05972-abinit-gene-0.7, maker-scaffold14244-augustus-gene-0.3, g21803, g70610, g29580, augustus_masked-scaffold05973-abinit-gene-0.0, snap_masked-scaffold41153-abinit-gene-0.1, g75050, g4029, maker-scaffold06949-augustus-gene-0.10, g79200, maker-scaffold07854-snap-gene-0.23, maker-scaffold12052-augustus-gene-0.5, g59342, g74947, g79326, maker-scaffold02387-augustus-gene-0.34, augustus_masked-scaffold09467-abinit-gene-0.1,
g79236, maker-scaffold02318-snap-gene-0.14, g51097, g79181, maker-scaffold02054-augustus-gene-0.26, g64306, maker-scaffold02309-snap-gene-0.24, maker-scaffold05445-snap-gene-0.20, g79199, augustus_masked-scaffold24683-abinit-gene-0.0, augustus_masked-scaffold15527-abinit-gene-0.1, g73973, maker-scaffold06371-snap-gene-0.15, g77516, maker-scaffold06432-augustus-gene-0.15, g70515, maker-scaffold01545-augustus-gene-0.17, augustus_masked-scaffold07356-abinit-gene-0.3, g80224, maker-scaffold02563-augustus-gene-0.14, augustus_masked-scaffold35855-abinit-gene-0.2, maker-scaffold02000-augustus-gene-0.33, g22965, g68076, snap_masked-scaffold31522-abinit-gene-0.6,
g77646, maker-scaffold02228-snap-gene-0.40, g74340, g44659, g30901, g26497, g37472, g72720, maker-scaffold00167-augustus-gene-1.24, g9326, maker-scaffold05996-augustus-gene-0.4, maker-scaffold01432-augustus-gene-0.40, g1935, g54202, augustus_masked-scaffold11975-abinit-gene-0.0, augustus_masked-scaffold30721-abinit-gene-0.1, g13267, maker-scaffold05219-snap-gene-0.17, g20415, g62054, maker-scaffold07897-snap-gene-0.9, g55313, g75866, g3325, maker-scaffold20114-augustus-gene-0.2,
augustus_masked-scaffold00930-abinit-gene-0.13, g78722, g68893, g56067, g75851, maker-scaffold00886-snap-gene-0.39, g78771, snap_masked-scaffold36491-abinit-gene-0.2, g78477, g66750, g73547, maker-scaffold00661-snap-gene-0.41, g22843, g79950, g57497, augustus_masked-scaffold38449-abinit-gene-0.0, g39795, g26234, maker-scaffold02245-snap-gene-0.29, g66165, augustus_masked-scaffold05596-abinit-gene-0.0, maker-scaffold03466-snap-gene-0.16, maker-scaffold03443-augustus-gene-0.17, g79876, augustus_masked-scaffold35187-abinit-gene-0.1,
g39145, g21900, g71748, maker-scaffold01663-augustus-gene-0.33, maker-scaffold01856-augustus-gene-0.26, maker-scaffold00653-snap-gene-0.49, g74998, g79878, snap_masked-scaffold04563-abinit-gene-0.3, g1384, g48649, augustus_masked-scaffold40753-abinit-gene-0.0, g14759, maker-scaffold12161-augustus-gene-0.3, maker-scaffold02250-augustus-gene-0.20, maker-scaffold07216-snap-gene-0.10, g51512, augustus_masked-scaffold04011-abinit-gene-0.3, maker-scaffold00133-augustus-gene-1.20, g78366, maker-scaffold01727-augustus-gene-0.32, maker-scaffold29725-snap-gene-0.3, maker-scaffold30760-snap-gene-0.5, maker-scaffold26187-augustus-gene-0.2, maker-scaffold10362-augustus-gene-0.3,
g50932, g41221, g77235, maker-scaffold00726-snap-gene-0.30, g15480, g51099, g2923, maker-scaffold18217-augustus-gene-0.4, g75830, g43409, snap_masked-scaffold40531-abinit-gene-0.1, augustus_masked-scaffold00046-abinit-gene-0.9, g61436, g30425, g54733, maker-scaffold06301-snap-gene-0.12, snap_masked-scaffold01327-abinit-gene-0.18, maker-scaffold00931-snap-gene-0.47, maker-scaffold13404-augustus-gene-0.15, g64383, maker-scaffold01294-snap-gene-0.32, g67117, g36227, maker-scaffold03037-augustus-gene-0.29, maker-scaffold10793-augustus-gene-0.8,
g18989, g74825, maker-scaffold03834-snap-gene-0.16, g36962, g78367, maker-scaffold14565-augustus-gene-0.4, maker-scaffold02650-augustus-gene-0.19, g10193, g12475, g74254, maker-scaffold08654-snap-gene-0.8, g29632, maker-scaffold00993-snap-gene-0.59, maker-scaffold06455-snap-gene-0.17, g11585, g12546, g78489, g52653, augustus_masked-scaffold01608-abinit-gene-0.10, g24278, maker-scaffold01758-snap-gene-0.32, g43039, g17222, g10141, g13645,
augustus_masked-scaffold33156-abinit-gene-0.1, maker-scaffold00859-snap-gene-0.56, maker-scaffold02256-snap-gene-0.33, g31881, g65951, g5372, g29372, maker-scaffold04020-augustus-gene-0.25, g79940, maker-scaffold01098-augustus-gene-0.32, g64845, maker-scaffold01334-snap-gene-0.33, maker-scaffold07538-snap-gene-0.18, g74140, maker-scaffold01812-snap-gene-0.40, maker-scaffold00195-augustus-gene-1.22, g56293, snap_masked-scaffold01008-abinit-gene-0.18, g28199, augustus_masked-scaffold09596-abinit-gene-0.4, maker-scaffold06751-snap-gene-0.11, g80031, snap_masked-scaffold00386-abinit-gene-0.14, maker-scaffold08760-augustus-gene-0.10, g70925,
augustus_masked-scaffold25247-abinit-gene-0.1, g21783, g53259, g74815, g76753, g14702, g20884, g5394, augustus_masked-scaffold02279-abinit-gene-0.1, g72044, maker-scaffold00657-snap-gene-0.38, snap_masked-scaffold03404-abinit-gene-0.13, maker-scaffold05333-snap-gene-0.22, augustus_masked-scaffold04339-abinit-gene-0.2, maker-scaffold06727-snap-gene-0.19, g39294, g27283, augustus_masked-scaffold00457-abinit-gene-0.4, g54033, snap_masked-scaffold05046-abinit-gene-0.7, g19735, g8572, g31833, g65162, g72546,
g79788, g75766, g76932, g167, g76791, g22348, g272, maker-scaffold01025-snap-gene-0.36, g51177, g22844, g64498, g77018, g36181, g9872, g35223, g78412, augustus_masked-scaffold12803-abinit-gene-0.0, g14410, g46636, g3133, g64766, g4444, maker-scaffold06055-snap-gene-0.18, g11512, maker-scaffold13666-snap-gene-0.11,
g14613, g5452, augustus_masked-scaffold00162-abinit-gene-0.4, augustus_masked-scaffold20855-abinit-gene-0.0, g79795, g5617, maker-scaffold03500-augustus-gene-0.23, g73932, g73317, g41234, maker-scaffold27543-augustus-gene-0.2, g78413, g2262, snap_masked-scaffold25394-abinit-gene-0.4, g49043, maker-scaffold01262-augustus-gene-0.36, augustus_masked-scaffold41118-abinit-gene-0.0, g79280, augustus_masked-scaffold04357-abinit-gene-0.0, g78702, g61306, maker-scaffold11711-snap-gene-0.9, g23488, g25031, augustus_masked-scaffold00704-abinit-gene-0.0,
g24369, augustus_masked-scaffold10645-abinit-gene-0.0, g62938, g74803, g72215, g61440, g60743, g79643, maker-scaffold01110-augustus-gene-0.32, g43394, maker-scaffold02841-snap-gene-0.29, g64515, g54778, g76518, augustus_masked-scaffold03688-abinit-gene-0.4, g20039, augustus_masked-scaffold05993-abinit-gene-0.3, g15853, g76853, maker-scaffold04456-augustus-gene-0.10, maker-scaffold00062-augustus-gene-0.20, augustus_masked-scaffold00671-abinit-gene-0.5, g41841, augustus_masked-scaffold03713-abinit-gene-0.3, maker-scaffold01980-snap-gene-0.38,
g16383, g76739, g74078, g16761, g69321, g7584, maker-scaffold07319-augustus-gene-0.8, g3948, g11932, g20287, maker-scaffold04812-snap-gene-0.17, snap_masked-scaffold32388-abinit-gene-0.1, g39788, g76995, augustus_masked-scaffold00956-abinit-gene-0.9, maker-scaffold24826-snap-gene-0.4, g38192, g51291, maker-scaffold07835-snap-gene-0.14, maker-scaffold28088-augustus-gene-0.9, maker-scaffold07511-augustus-gene-0.7, augustus_masked-scaffold41024-abinit-gene-0.1, g36801, maker-scaffold16405-snap-gene-0.9, g69237,
g37103, g4368, augustus_masked-scaffold03405-abinit-gene-0.3, g26235, maker-scaffold00384-snap-gene-0.36, g26349, g37414, g80040, g37687, maker-scaffold07877-augustus-gene-0.10, g25609, maker-scaffold00232-augustus-gene-0.39, g40403, g66327, maker-scaffold21266-snap-gene-0.6, maker-scaffold03240-snap-gene-0.25, snap_masked-scaffold27663-abinit-gene-0.1, g46223, g35902, g1163, g30474, g30960, augustus_masked-scaffold03363-abinit-gene-0.1, maker-scaffold01482-augustus-gene-0.24, g77436,
g57541, maker-scaffold00506-snap-gene-0.31, maker-scaffold00805-augustus-gene-0.57, g9299, g76197, augustus_masked-scaffold05992-abinit-gene-0.4, maker-scaffold00111-augustus-gene-0.29, maker-scaffold01126-snap-gene-0.35, g18934, maker-scaffold01004-augustus-gene-0.38, g21066, maker-scaffold06134-snap-gene-0.27, augustus_masked-scaffold15453-abinit-gene-0.1, g20674, g32928, g62810, g77068, g75877, maker-scaffold27364-augustus-gene-0.3, g80241, augustus_masked-scaffold00352-abinit-gene-1.3, g61975, g18121, augustus_masked-scaffold05190-abinit-gene-0.0, maker-scaffold03025-augustus-gene-0.15,
g58420, g77035, g27849, g53859, g76792, snap_masked-scaffold01953-abinit-gene-0.15, g52457, g58229, maker-scaffold08222-augustus-gene-0.10, g35682, g79833, g33242, g42796, augustus_masked-scaffold35835-abinit-gene-0.1, g78979, g65434, g35614, g39731, augustus_masked-scaffold00434-abinit-gene-1.1, g32598, g3878, augustus_masked-scaffold02074-abinit-gene-0.6, g79139, g6261, g75431,
g77523, g49900, g61061, g44345, g78844, g44639, g78617, g28155, maker-scaffold08960-augustus-gene-0.6, g78350, maker-scaffold00358-augustus-gene-0.46, g44922, g57044, augustus_masked-scaffold08156-abinit-gene-0.4, g74069, maker-scaffold06320-snap-gene-0.10, g65771, g3028, g38757, g65813, g12942, g80166, g69541, g80291, g691,
g17137, g35158, g23565, g54270, g12299, g18048, maker-scaffold04547-snap-gene-0.10, g73664, g76965, g63330, g78296, g35661, g37592, augustus_masked-scaffold11251-abinit-gene-0.1, g77674, augustus_masked-scaffold05304-abinit-gene-0.5, g61141, maker-scaffold08611-augustus-gene-0.7, g68763, maker-scaffold00055-augustus-gene-1.38, g13440, maker-scaffold01554-snap-gene-0.86, snap_masked-scaffold04630-abinit-gene-0.10, g25928, g47773,
g23225, maker-scaffold03827-augustus-gene-0.17, g19977, maker-scaffold18014-snap-gene-0.5, g7551, maker-scaffold07040-augustus-gene-0.11, g29116, g309, augustus_masked-scaffold24624-abinit-gene-0.0, g21549, g64258, g10163, g46919, g20673, g20314, g15329, augustus_masked-scaffold26478-abinit-gene-0.2, g38229, augustus_masked-scaffold01448-abinit-gene-0.6, snap_masked-scaffold37786-abinit-gene-0.1, g42869, g77482, augustus_masked-scaffold06371-abinit-gene-0.5, g43123, g18251,
g60359, maker-scaffold09036-augustus-gene-0.7, augustus_masked-scaffold07974-abinit-gene-0.0, augustus_masked-scaffold04984-abinit-gene-0.5, maker-scaffold04467-augustus-gene-0.8, g38250, augustus_masked-scaffold12957-abinit-gene-0.0, g78738, g56721, g47873, augustus_masked-scaffold14169-abinit-gene-0.1, g53177, augustus_masked-scaffold35028-abinit-gene-0.2, maker-scaffold01391-augustus-gene-0.14, augustus_masked-scaffold05029-abinit-gene-0.4, g77665, snap_masked-scaffold25203-abinit-gene-0.1, g37440, g42844, g49950, maker-scaffold01209-snap-gene-0.39, g10594, snap_masked-scaffold03433-abinit-gene-0.14, augustus_masked-scaffold00234-abinit-gene-1.3, maker-scaffold12512-augustus-gene-0.9,
g45468, augustus_masked-scaffold02049-abinit-gene-0.8, g23557, maker-scaffold00583-augustus-gene-0.31, augustus_masked-scaffold00047-abinit-gene-0.2, g25608, augustus_masked-scaffold02107-abinit-gene-0.3, g1220, maker-scaffold00489-snap-gene-0.38, g33586, g78916, g16018, maker-scaffold01606-augustus-gene-0.25, g22467, maker-scaffold00455-snap-gene-1.8, snap_masked-scaffold00150-abinit-gene-0.19, maker-scaffold38903-augustus-gene-0.2, augustus_masked-scaffold32267-abinit-gene-0.1, g45374, g5371, g78267, maker-scaffold06455-snap-gene-0.18, maker-scaffold00017-snap-gene-2.30, g841, g77835,
g15578, g33924, maker-scaffold04858-snap-gene-0.9, g56619, maker-scaffold26050-snap-gene-0.6, g43326, g46934, g78274, g75235, augustus_masked-scaffold00891-abinit-gene-0.9, g42460, g23683, maker-scaffold00871-snap-gene-0.36, maker-scaffold00396-augustus-gene-0.31, maker-scaffold00213-snap-gene-0.45, g33223, g29183, g61091, g21733, maker-scaffold10256-snap-gene-0.1, maker-scaffold02243-augustus-gene-0.31, maker-scaffold12299-augustus-gene-0.6, g17623, maker-scaffold00207-snap-gene-0.26, g57415,
g79028, g67095, augustus_masked-scaffold01349-abinit-gene-0.6, snap_masked-scaffold37550-abinit-gene-0.4, augustus_masked-scaffold08010-abinit-gene-0.2, g68891, g51679, maker-scaffold20749-augustus-gene-0.1, maker-scaffold06262-snap-gene-0.16, g5752, maker-scaffold04469-snap-gene-0.19, maker-scaffold12040-snap-gene-0.9, g47625, g10009, g70224, g32541, g8265, maker-scaffold04391-snap-gene-0.17, augustus_masked-scaffold04907-abinit-gene-0.3, g44912, maker-scaffold01913-snap-gene-0.22, augustus_masked-scaffold01904-abinit-gene-0.0, maker-scaffold12028-snap-gene-0.4, g75486, augustus_masked-scaffold06416-abinit-gene-0.3,
maker-scaffold01026-augustus-gene-0.30, maker-scaffold04141-augustus-gene-0.7, augustus_masked-scaffold16759-abinit-gene-0.1, g5386, g40929, augustus_masked-scaffold08655-abinit-gene-0.1, maker-scaffold00036-augustus-gene-1.33, g79737, augustus_masked-scaffold02122-abinit-gene-0.2, g49935, g68332, g27368, maker-scaffold10230-augustus-gene-0.7, maker-scaffold04668-snap-gene-0.22, augustus_masked-scaffold07436-abinit-gene-0.1, augustus_masked-scaffold02110-abinit-gene-0.0, augustus_masked-scaffold11550-abinit-gene-0.1, snap_masked-scaffold39397-abinit-gene-0.2, maker-scaffold03847-snap-gene-0.24, g28511, g78211, maker-scaffold18710-snap-gene-0.8, g73681, maker-scaffold00902-snap-gene-0.52, augustus_masked-scaffold13889-abinit-gene-0.2,
snap_masked-scaffold03169-abinit-gene-0.20, g51767, maker-scaffold09530-augustus-gene-0.9, g72559, g76989, g67714, g47735, maker-scaffold32882-snap-gene-0.4, g18120, g41280, maker-scaffold04269-augustus-gene-0.23, maker-scaffold00110-augustus-gene-1.44, g13005, g57869, g4191, g77060, g29738, g64679, maker-scaffold08584-augustus-gene-0.14, g74068, g15083, g63338, g26496, maker-scaffold01615-snap-gene-0.46, g68113,
g78645, g78204, maker-scaffold00232-augustus-gene-1.25, g30884, g33686, snap_masked-scaffold22331-abinit-gene-0.5, g30640, maker-scaffold04209-snap-gene-0.19, g18316, maker-scaffold00602-snap-gene-0.59, g24617, maker-scaffold02763-snap-gene-0.20, g74571, g63154
